Glutamine biosynthesis in Croceibacterium atlanticum 26DY36

Genome GCF_001008165.2 (Alphaproteobacteria); 6 of 6 orthologous groups present.

- GdhA, Glutamate dehydrogenase (COG0334; EC 1.4.1.2;EC 1.4.1.4): WYH_RS04055 (WP_046902819.1, 354 aa), WYH_RS16185 (WP_046905305.1, 446 aa)
- GlnA, Glutamine synthetase (COG0174; EC 6.3.1.2): WYH_RS06755 (WP_046903237.1, 469 aa)
- GltB1, Glutamate synthase domain 1 (COG0067; EC 1.4.1.13): WYH_RS10350 (WP_235979341.1, 1547 aa)
- GltB2, Glutamate synthase domain 2 (COG0069; EC 1.4.1.13): WYH_RS10350 (WP_235979341.1, 1547 aa)
- GltB3, Glutamate synthase domain 3 (COG0070; EC 1.4.1.13): WYH_RS10350 (WP_235979341.1, 1547 aa)
- GltD, NADPH-dependent glutamate synthase small chain (COG0493; EC 1.4.1.13): WYH_RS01175 (WP_046902370.1, 438 aa), WYH_RS10355 (WP_046903774.1, 478 aa)
